Glycolysis / Gluconeogenesis in Entomoplasma lucivorax ATCC 49196
Subsystem of EMBL GEMs Entomoplasma lucivorax ATCC 49196, a genome-scale metabolic model of Entomoplasma lucivorax ATCC 49196. It holds 17 reactions and 18 genes.
The model file names no subsystems; reactions are grouped by the subsystem or pathway that their identifiers have in BiGG, VMH, KEGG or MetaCyc, so a group may be only a fragment of its pathway.

1. Enolase (ENO), EC 4.2.1.11
   D-Glycerate 2-phosphate ⇌ H2O + Phosphoenolpyruvate  (cytosol)
   Genes: WP_028127025.1

2. Pyruvate kinase (PYK), EC 2.7.1.40
   ADP + H+ + Phosphoenolpyruvate → ATP + Pyruvate  (cytosol)
   Genes: WP_028126559.1

3. L-lactate dehydrogenase (LDH_L), EC 1.1.1.27
   L-Lactate + NAD+ ⇌ H+ + NADH + Pyruvate  (cytosol)
   Genes: WP_028126721.1

4. Pyruvate dehydrogenase (PDH), EC 2.3.1.12
   CoA + NAD+ + Pyruvate → Acetyl-CoA + CO2 + NADH  (cytosol)
   Genes: (WP_028127091.1 and WP_028127092.1 and WP_028127093.1) or (WP_028127090.1 and WP_028127091.1 and WP_028127092.1 and WP_028127093.1)

5. Glucose 6 phosphate isomerase (G6PI3), EC 5.3.1.9
   Beta D glucose 6 phosphate ⇌ D-Fructose 6-phosphate  (cytosol)

6. Fructose 6-phosphate aldolase (F6PA), EC 4.1.2
   D-Fructose 6-phosphate ⇌ Dihydroxyacetone + Glyceraldehyde 3-phosphate  (cytosol)

7. Fructose-bisphosphate aldolase (FBA), EC 4.1.2.13
   D-Fructose 1,6-bisphosphate ⇌ Dihydroxyacetone phosphate + Glyceraldehyde 3-phosphate  (cytosol)
   Genes: WP_028126840.1

8. Triose-phosphate isomerase (TPI), EC 5.3.1.1
   Dihydroxyacetone phosphate ⇌ Glyceraldehyde 3-phosphate  (cytosol)
   Genes: WP_028126585.1 or WP_028127107.1

9. Glyceraldehyde-3-phosphate dehydrogenase (GAPD), EC 1.2.1.59
   Glyceraldehyde 3-phosphate + NAD+ + Phosphate ⇌ 3-Phospho-D-glyceroyl phosphate + H+ + NADH  (cytosol)
   Genes: WP_028126586.1

10. Phosphoglycerate kinase (PGK), EC 2.7.2.3
   3-Phospho-D-glycerate + ATP ⇌ 3-Phospho-D-glyceroyl phosphate + ADP  (cytosol)
   Genes: WP_028126585.1

11. Phosphofructokinase (PFK), EC 2.7.1.11
   ATP + D-Fructose 6-phosphate → ADP + D-Fructose 1,6-bisphosphate + H+  (cytosol)
   Genes: WP_028126560.1

12. Fructose-bisphosphatase (FBP), EC 3.1.3.11
   D-Fructose 1,6-bisphosphate + H2O → D-Fructose 6-phosphate + Phosphate  (cytosol)
   Genes: WP_051437378.1

13. Glucose-6-phosphate isomerase (PGI), EC 5.3.1.9
   D-Glucose 6-phosphate ⇌ D-Fructose 6-phosphate  (cytosol)
   Genes: WP_028126403.1

14. Glycine-cleavage complex (GCCc), EC 1.8.1.4
   NAD+ + Dihydrolipolprotein → H+ + NADH + Lipoylprotein  (cytosol)
   Genes: WP_028127093.1

15. Phosphoglycerate mutase (PGM), EC 5.4.2.12
   D-Glycerate 2-phosphate ⇌ 3-Phospho-D-glycerate  (cytosol)
   Genes: WP_028127109.1

16. Glucose-6-phosphate phosphatase (G6PP), EC 3.1.3.9
   D-Glucose 6-phosphate + H2O → D-Glucose + Phosphate  (cytosol)
   Genes: WP_028126872.1

17. Hexokinase (D-glucose:ATP) (HEX1), EC 2.7.1.2
   ATP + D-Glucose → ADP + D-Glucose 6-phosphate + H+  (cytosol)
   Genes: WP_028126662.1 or WP_028126895.1